Ubiquinone biosynthesis in Pararobbsia silviterrae

Class: Cofactor biosynthesis. Proteins placed by automatic annotation (unreviewed entries).

Member: 4-hydroxybenzoate polyprenyltransferase (EC 2.5.1.39). Genes: ubiA (D7S86_21625, A0A494XDM9)
  all-trans-octaprenyl diphosphate + 4-hydroxybenzoate = 4-hydroxy-3-(all-trans-octaprenyl)benzoate + diphosphate [RHEA:27782]
Member: 2-methoxy-6-polyprenyl-1,4-benzoquinol methylase (EC 2.1.1.201); demethylmenaquinone methyltransferase (EC 2.1.1.163). Genes: ubiE (D7S86_02980, A0A494YEW2)
  a 2-methoxy-6-(all-trans-polyprenyl)benzene-1,4-diol + S-adenosyl-L-methionine = a 5-methoxy-2-methyl-3-(all-trans-polyprenyl)benzene-1,4-diol + S-adenosyl-L-homocysteine + H(+) [RHEA:28286]
  a 2-demethylmenaquinol + S-adenosyl-L-methionine = a menaquinol + S-adenosyl-L-homocysteine + H(+) [RHEA:42640]
Member: 4-hydroxy-3-polyprenylbenzoate decarboxylase (EC 4.1.1.98). Genes: ubiD (D7S86_04430, A0A494YBL5)
  a 4-hydroxy-3-(all-trans-polyprenyl)benzoate + H(+) = a 2-(all-trans-polyprenyl)phenol + CO2 [RHEA:41680]
Member: 3-demethylubiquinol 3-O-methyltransferase (EC 2.1.1.64); 2-polyprenyl-6-hydroxyphenol methylase (EC 2.1.1.222). Genes: ubiG (D7S86_04940, A0A494Y979)
  a 3-demethylubiquinol + S-adenosyl-L-methionine = a ubiquinol + S-adenosyl-L-homocysteine + H(+) [RHEA:44380]
  a 3-(all-trans-polyprenyl)benzene-1,2-diol + S-adenosyl-L-methionine = a 2-methoxy-6-(all-trans-polyprenyl)phenol + S-adenosyl-L-homocysteine + H(+) [RHEA:31411]
Member: 3-demethoxyubiquinol 3-hydroxylase (EC 1.14.99.60). Genes: coq7 (D7S86_21000, A0A494XF43)
  a 5-methoxy-2-methyl-3-(all-trans-polyprenyl)benzene-1,4-diol + AH2 + O2 = a 3-demethylubiquinol + A + H2O [RHEA:50908]
Other members. Genes: D7S86_25925 (A0A494XDU2), ubiK (D7S86_02280, A0A494Y7V2), ubiJ (D7S86_02985, A0A494Y8D6), ubiB (D7S86_02990, A0A494Y9U4), D7S86_03175 (A0A494YDZ0)
